A KEGG organism pathway
Organism: Sulfitobacter alexandrii (Prokaryotes > Bacteria > Alphaproteobacteria > Sulfitobacter)
Genes are placed on KEGG's reference pathway by orthology. The organism may not use every step.

Reaction sequence 1:
1. Pantothenate => D-4'-Phosphopantothenate. ATP + Pantothenate <=> ADP + D-4'-Phosphopantothenate (R03018, EC 2.7.1.33). Catalysed by type III pantothenate kinase: BOO69_06695.
2. D-4'-Phosphopantothenate => (R)-4'-Phosphopantothenoyl-L-cysteine. CTP + D-4'-Phosphopantothenate + L-Cysteine <=> CMP + Diphosphate + (R)-4'-Phosphopantothenoyl-L-cysteine (R04231, EC 6.3.2.5). Catalysed by phosphopantothenoylcysteine decarboxylase / phosphopantothenate---cysteine ligase: BOO69_15935.
3. (R)-4'-Phosphopantothenoyl-L-cysteine => Pantetheine 4'-phosphate. (R)-4'-Phosphopantothenoyl-L-cysteine <=> Pantetheine 4'-phosphate + CO2 (R03269, EC 4.1.1.36). Catalysed by phosphopantothenoylcysteine decarboxylase / phosphopantothenate---cysteine ligase: BOO69_15935.
4. Pantetheine 4'-phosphate <=> Dephospho-CoA. ATP + Pantetheine 4'-phosphate <=> Diphosphate + Dephospho-CoA (R03035, EC 2.7.7.3). Catalysed by pantetheine-phosphate adenylyltransferase: BOO69_10420.
5. Dephospho-CoA => CoA. ATP + Dephospho-CoA <=> ADP + CoA (R00130, EC 2.7.1.24). Catalysed by dephospho-CoA kinase: BOO69_17975.

Reaction sequence 2:
1. Uracil <=> 5,6-Dihydrouracil. 5,6-Dihydrouracil + NAD+ <=> Uracil + NADH + H+ (R00977, EC 1.3.1.1). Catalysed by dihydropyrimidine dehydrogenase (NAD+) subunit PreT: BOO69_15430; dihydropyrimidine dehydrogenase (NAD+) subunit PreA: BOO69_15420.
2. 5,6-Dihydrouracil => 3-Ureidopropionate. 5,6-Dihydrouracil + H2O <=> 3-Ureidopropionate (R02269, EC 3.5.2.2). Catalysed by dihydropyrimidinase: BOO69_15395, BOO69_20375.
3. 3-Ureidopropionate => beta-Alanine. 3-Ureidopropionate + H2O <=> beta-Alanine + CO2 + Ammonia (R00905, EC 3.5.1.6). Catalysed by beta-ureidopropionase / N-carbamoyl-L-amino-acid hydrolase: BOO69_15405, BOO69_16275.
4. New starting compound: Thymine => (R)-5,6-Dihydrothymine. (R)-5,6-Dihydrothymine + NAD+ <=> Thymine + NADH + H+ (R11026, EC 1.3.1.1). Catalysed by dihydropyrimidine dehydrogenase (NAD+) subunit PreT: BOO69_15430; dihydropyrimidine dehydrogenase (NAD+) subunit PreA: BOO69_15420.
5. (R)-5,6-Dihydrothymine => (R)-3-Ureidoisobutyrate. (R)-5,6-Dihydrothymine + H2O <=> (R)-3-Ureidoisobutyrate (R03055, EC 3.5.2.2). Catalysed by dihydropyrimidinase: BOO69_15395, BOO69_20375.
6. (R)-3-Ureidoisobutyrate => (R)-3-Amino-2-methylpropanoate. (R)-3-Ureidoisobutyrate + H2O <=> (R)-3-Amino-2-methylpropanoate + CO2 + Ammonia (R04666, EC 3.5.1.6). Catalysed by beta-ureidopropionase / N-carbamoyl-L-amino-acid hydrolase: BOO69_15405, BOO69_16275.

Reaction sequence 3 (genes listed for only part of it):
1. L-Valine <=> 3-Methyl-2-oxobutanoic acid. L-Valine + 2-Oxoglutarate <=> 3-Methyl-2-oxobutanoic acid + L-Glutamate (R01214, EC 2.6.1.42). Catalysed by branched-chain amino acid aminotransferase: BOO69_00510, BOO69_13510, BOO69_14690.
2. 3-Methyl-2-oxobutanoic acid => 2-Dehydropantoate. 5,10-Methylenetetrahydrofolate + 3-Methyl-2-oxobutanoic acid + H2O <=> Tetrahydrofolate + 2-Dehydropantoate (R01226, EC 2.1.2.11). Catalysed by 3-methyl-2-oxobutanoate hydroxymethyltransferase: BOO69_22065.
3. 2-Dehydropantoate <=> (R)-Pantoate. (R)-Pantoate + NADP+ <=> 2-Dehydropantoate + NADPH + H+ (R02472, EC 1.1.1.169). Catalysed by 2-dehydropantoate 2-reductase: BOO69_02350, BOO69_03635.
4. New starting compound: L-Aspartate => beta-Alanine. Reaction R00489. No gene is listed for this step.
5. (R)-Pantoate + beta-Alanine => Pantothenate. ATP + (R)-Pantoate + beta-Alanine <=> AMP + Diphosphate + Pantothenate (R02473, EC 6.3.2.1). Catalysed by pantoate--beta-alanine ligase: BOO69_22070.

Further reactions:
* 3-Aminopropanal => beta-Alanine. 3-Aminopropanal + NAD+ + H2O <=> beta-Alanine + NADH + H+ (R00904, EC 1.2.1.3). Catalysed by aldehyde dehydrogenase (NAD+): BOO69_16395, BOO69_16530.
* Pantetheine 4'-phosphate <=> Dephospho-CoA. Dephospho-CoA + H2O <=> Pantetheine 4'-phosphate + AMP (R03036, EC 3.6.1.9). Catalysed by nucleoside triphosphate diphosphatase: BOO69_10070.
* CoA + Apo-[acyl-carrier protein] => Acyl-carrier protein + Adenosine 3',5'-bisphosphate. CoA + Apo-[acyl-carrier protein] <=> Adenosine 3',5'-bisphosphate + Acyl-carrier protein (R01625, EC 2.7.8.7). Catalysed by holo-[acyl-carrier protein] synthase: BOO69_01685.
* Pyruvate => (S)-2-Acetolactate. (S)-2-Acetolactate + CO2 <=> 2 Pyruvate (R00226, EC 2.2.1.6). Catalysed by acetolactate synthase I/II/III large subunit: BOO69_02875, BOO69_02950, BOO69_03000, BOO69_03610, BOO69_09775, BOO69_10960, BOO69_11815; acetolactate synthase I/III small subunit: BOO69_09780.
* (S)-2-Acetolactate => (R)-2,3-Dihydroxy-3-methylbutanoate. (R)-2,3-Dihydroxy-3-methylbutanoate + NADP+ <=> (S)-2-Acetolactate + NADPH + H+ (R04439, EC 1.1.1.86). Catalysed by ketol-acid reductoisomerase: BOO69_06020.
* (R)-2,3-Dihydroxy-3-methylbutanoate => 3-Methyl-2-oxobutanoic acid. (R)-2,3-Dihydroxy-3-methylbutanoate <=> 3-Methyl-2-oxobutanoic acid + H2O (R04441, EC 4.2.1.9). Catalysed by dihydroxy-acid dehydratase: BOO69_16980.
* Pantetheine => Pantetheine 4'-phosphate. ATP + Pantetheine <=> ADP + Pantetheine 4'-phosphate (R02971, EC 2.7.1.33). Catalysed by type III pantothenate kinase: BOO69_06695.
* N-((R)-Pantothenoyl)-L-cysteine => (R)-4'-Phosphopantothenoyl-L-cysteine. ATP + N-((R)-Pantothenoyl)-L-cysteine <=> ADP + (R)-4'-Phosphopantothenoyl-L-cysteine (R04391, EC 2.7.1.33). Catalysed by type III pantothenate kinase: BOO69_06695.

The pathway described above: Pantothenate and CoA biosynthesis - Sulfitobacter alexandrii
KEGG pathway suam00770
Class: Metabolism > Metabolism of cofactors and vitamins

Modules complete in this genome:
* Valine/isoleucine biosynthesis, pyruvate => valine / 2-oxobutanoate => isoleucine (M00019)
* Pyrimidine degradation, uracil => beta-alanine, thymine => 3-aminoisobutanoate (M00046)
* Coenzyme A biosynthesis, pantothenate => CoA (M00120)
